One subsystem of Gut microbiome atlas model msp_0095, a genome-scale metabolic model of unclassified Ruminococcaceae (metagenomic species pangenome msp_0095): 3 reactions.
The model file names no subsystems; reactions are grouped by the subsystem or pathway that their identifiers have in BiGG, VMH, KEGG or MetaCyc, so a group may be only a fragment of its pathway.

- H2O + ATP + H+ + Ethyne + Reducedferredoxin ⇌ ADP + Phosphate + Ethylene + Oxidizedferredoxin in the cytosol. rxn06926 (EC 1.18.6.1), no gene assigned.
- NAD + trans-3-Chloro-2-propene-1-ol ⇌ NADH + H+ + 3-Chloroallyl aldehyde in the cytosol. trans-3-Chloro-2-propene-1-ol:NAD+ oxidoreductase (EC 1.1.1.1), no gene assigned.
- NAD + cis-3-Chloro-2-propene-1-ol ⇌ NADH + H+ + cis-3-Chloroallyl aldehyde in the cytosol. cis-3-Chloro-2-propene-1-ol:NAD+ oxidoreductase (EC 1.1.1.1), no gene assigned.

Subsystem: Chloroalkane and chloroalkene degradation